umbelliferone biosynthesis

Organism: Elaeis guineensis
Source: OilpalmCyc enzyme list, placed on PMN pathways by enzyme name (computationally predicted pathway/genome database)

Reaction steps:
1. 4-coumarate + coenzyme A + ATP => (E)-4-coumaroyl-CoA + AMP + diphosphate (EC 6.2.1.12; 4-COUMARATE--COA-LIGASE-RXN)
   enzyme: 4-coumarate--CoA ligase, encoded by p5.00_sc00105_p0019, p5.00_sc00134_p0004, p5.00_sc00017_p0042, p5.00_sc00020_p0065, p5.00_sc00002_p0057, p5.00_sc00005_p0201, p5.00_sc00042_p0069
2. (E)-4-coumaroyl-CoA + 2-oxoglutarate + dioxygen => 2,4-dihydroxycinnamoyl-CoA + succinate + CO2 (EC 1.14.11; RXN-12963)
   no enzyme is linked to this step in the database
3. 2,4-dihydroxycinnamoyl-CoA => umbelliferone + coenzyme A (RXN-12965; spontaneous)

Genes (7): p5.00_sc00105_p0019, p5.00_sc00134_p0004, p5.00_sc00017_p0042, p5.00_sc00020_p0065, p5.00_sc00002_p0057, p5.00_sc00005_p0201, p5.00_sc00042_p0069

Identifier: PWY-6982
Pathway class: Coumarins Biosynthesis
Linked pathways: 4-coumarate -> phenylpropanoid biosynthesis, initial reactions
Evidence in the reference record: computational

Summary (from the reference record of this pathway):
Umbelliferone is a coumarin found in all higher plants and an important intermediate in the synthesis of more complex derivatives, such as poly-hydroxylated/methoxylated/prenylated coumarins, furanocoumarins and pyranocoumarins. Early tracer experiments performed with Anthoxanthum nitens (vanilla grass) and Melilotus officinalis [PMID 13805037] and with Lavandula angustifolia (lavender) [PMID 13873722] showed that cinnamate is incorporated into coumarin and 7-hydroxycoumarins and that para-hydroxylation was a prerequisite for ortho-hydroxylation. These observations lead to proposing that umbelliferone is formed after the ortho-hydroxylation of 4-coumarate that leads to synthesis of 2,4-dihydroxycinnamate, and that the latter is subsequently transformed into umbelliferone by the spontaneous closure of the lactone ring, which occurs under acidic or neutral conditions (reviewed in ). 4-coumaroyl 2'-hydroxylase, a 2-oxoglutarate-dependent dioxygenase enzyme that catalyzes this hydroxylation, was identified much later from the common rue, Ruta graveolens [PMID 22168819]. The purified enzyme could not accept 4-coumarate, but catalyzed the hydroxylation of the activated form 4-coumaroyl-CoA, producing 2,4-dihydroxycinnamate which undergoes spontaneous lactonization to form umbelliferone. The same enzyme can also hydroxylate 6'-hydroxyferuloyl-CoA, forming 6'-hydroxyferuloyl-CoA that lactonizes spontaneously to form scopoletin [PMID 22168819] (see scopoletin biosynthesis). and
